Organism: Asparagus officinalis
Source: MapMan bin assignment (PLAZA 5.0)

Genes assigned to this bin (1):
- evm.TU.AsparagusV1_08.441.V1.1

MapMan bin: Protein homeostasis > ubiquitin-proteasome system > 26S proteasome > 20S core particle > alpha-type components > component alpha type-4
Identifier: 19.2.5.1.1.4
Parent bin: Protein homeostasis > ubiquitin-proteasome system > 26S proteasome > 20S core particle > alpha-type components
